AGORA2 Paeniclostridium sordellii JGS445: CoA synthesis
Organism: Paeniclostridium sordellii JGS445
9 reactions and 7 genes.
Reactions are grouped by the subsystem they have in other AGORA2 strains.

1. acyl-carrier protein synthase, EC 2.7.8.7
   apoprotein + CoA -> acyl carrier protein + H+ + adenosine 3,5-bismonophosphate(4-)  (cytoplasm)
   Genes: Paeniclostridium_sordellii_JGS445__.RAST.CDS.3368

2. 3-methyl-2-oxobutanoate hydroxymethyltransferase, EC 2.1.2.11
   3-methyl-2-oxobutanoate + H2O + 5,10-Methylenetetrahydrofolate -> 2-Dehydropantoate + 5,6,7,8-Tetrahydrofolate  (cytoplasm)
   Genes: Paeniclostridium_sordellii_JGS445__.RAST.CDS.613

3. pantothenate synthase, EC 6.3.2.1
   beta-alanine + ATP + (R)-Pantoate -> AMP + H+ + (R)-Pantothenate + Diphosphate  (cytoplasm)
   Genes: Paeniclostridium_sordellii_JGS445__.RAST.CDS.614

4. Pantothenate Kinase, EC 2.7.1.33
   ATP + (R)-Pantothenate -> D-4-Phosphopantothenate + ADP + H+  (cytoplasm)
   Genes: Paeniclostridium_sordellii_JGS445__.RAST.CDS.3183

5. Phosphopantothenate-Cysteine Ligase, EC 6.3.2.-, 6.3.2.5
   D-4-Phosphopantothenate + ATP + L-cysteine -> N-((R)-4-Phosphopantothenoyl)-L-cysteine + AMP + H+ + Diphosphate  (cytoplasm)
   Genes: Paeniclostridium_sordellii_JGS445__.RAST.CDS.2572

6. Phosphopantothenoylcysteine Decarboxylase, EC 4.1.1.36
   N-((R)-4-Phosphopantothenoyl)-L-cysteine + H+ -> CO2 + Pantetheine 4-phosphate  (cytoplasm)
   Genes: Paeniclostridium_sordellii_JGS445__.RAST.CDS.2572 and Paeniclostridium_sordellii_JGS445__.RAST.CDS.2572

7. Phosphopantetheine Adenylyltransferase (Ec 2.7.7.3)
   ATP + H+ + Pantetheine 4-phosphate -> Dephospho-CoA + Diphosphate  (cytoplasm)
   Genes: Paeniclostridium_sordellii_JGS445__.RAST.CDS.2553

8. Dephospho Coenzyme A Kinase, EC 2.7.1.24
   ATP + Dephospho-CoA -> ADP + CoA + H+  (cytoplasm)
   Genes: Paeniclostridium_sordellii_JGS445__.RAST.CDS.135

9. (R)-4-Phosphopantothenate:L-Cysteine Ligase Ec:6.3.2.5
   D-4-Phosphopantothenate + CTP + L-cysteine -> N-((R)-4-Phosphopantothenoyl)-L-cysteine + CMP + H+ + Diphosphate  (cytoplasm)
   Genes: Paeniclostridium_sordellii_JGS445__.RAST.CDS.2572

Genes: Paeniclostridium_sordellii_JGS445__.RAST.CDS.3368, Paeniclostridium_sordellii_JGS445__.RAST.CDS.135, Paeniclostridium_sordellii_JGS445__.RAST.CDS.613, Paeniclostridium_sordellii_JGS445__.RAST.CDS.614, Paeniclostridium_sordellii_JGS445__.RAST.CDS.3183, Paeniclostridium_sordellii_JGS445__.RAST.CDS.2572, Paeniclostridium_sordellii_JGS445__.RAST.CDS.2553